# DNA damage response > nucleotide excision repair (NER) > XPF-ERCC1 DNA repair endonuclease complex > scaffolding component ERCC1

Organism: Eucalyptus grandis
Source: MapMan bin assignment (PLAZA 5.0)

Genes assigned to this bin (1):
- LOC104415536 (DNA excision repair protein ERCC-1)

Identifier: 14.6.4.2
Parent bin: DNA damage response > nucleotide excision repair (NER) > XPF-ERCC1 DNA repair endonuclease complex
